Organism: Amborella trichopoda
Source: MapMan bin assignment (PLAZA 5.0)

Genes assigned to this bin (1):
- ATR0582G115

MapMan bin: Cellular respiration > oxidative phosphorylation > ATP synthase complex > membrane MF0 subcomplex > subunit ATP6
Identifier: 2.4.6.1.7
Parent bin: Cellular respiration > oxidative phosphorylation > ATP synthase complex > membrane MF0 subcomplex
